Methylglyoxal degradation in Lichenicoccus roseus

Class: Secondary metabolite metabolism. Proteins placed by automatic annotation (unreviewed entries).

Sub-pathway: (R)-lactate from methylglyoxal
Step 1 of 2: lactoylglutathione lyase (EC 4.4.1.5). Genes: gloA (FE263_01065, A0A5R9JJS2)
  (R)-S-lactoylglutathione = methylglyoxal + glutathione [RHEA:19069]
Step 2 of 2: hydroxyacylglutathione hydrolase (EC 3.1.2.6). Genes: gloB (FE263_08650, A0A5R9JA80)
  an S-(2-hydroxyacyl)glutathione + H2O = a 2-hydroxy carboxylate + glutathione + H(+) [RHEA:21864]

Not placed at a step:
Other members. Genes: gloA (FE263_17020, A0A5R9J892)
